D-Amino acid metabolism - Hibiscus syriacus (Rose-of-Sharon)
KEGG pathway hsyr00470
Organism: Hibiscus syriacus (Rose-of-Sharon) (Eukaryotes > Plants > Eudicots > Mallow family)
Projected from a reference pathway through KEGG orthologs, so not all of it need apply to this organism.
Class: Metabolism > Metabolism of other amino acids

Reactions:
L-Serine <=> D-Serine (R00589, EC 5.1.1.18). Catalysed by serine racemase: 120114393, 120193727.
D-Cysteine => Pyruvate. D-Cysteine + H2O <=> Hydrogen sulfide + Ammonia + Pyruvate (R01874, EC 4.4.1.15). Catalysed by D-cysteine desulfhydrase: 120173368, 120203697.
LL-2,6-Diaminoheptanedioate <=> meso-2,6-Diaminoheptanedioate (R02735, EC 5.1.1.7). Catalysed by diaminopimelate epimerase: 120188201, 120199838, 120211605.
meso-2,6-Diaminoheptanedioate => L-Lysine. meso-2,6-Diaminoheptanedioate <=> L-Lysine + CO2 (R00451, EC 4.1.1.20). Catalysed by diaminopimelate decarboxylase: 120134649, 120187165.
